Clusters of the STRING functional association network
Organism: Diploscapter pachys
Each line gives the genes, then the name.

WR25_20356 (Uncharacterized protein); WR25_13492 (Uncharacterized protein); WR25_09642 (Uncharacterized protein); WR25_13885 (MULE domain-containing protein); WR25_26466 (Uncharacterized protein); WR25_10293 (LITAF domain-containing protein); WR25_25426 (Uncharacterized protein); WR25_11506 (Uncharacterized protein); WR25_26964 (E2F_TDP domain-containing protein); WR25_04620 (Uncharacterized protein); WR25_04621 (Reverse transcriptase domain-containing protein); WR25_20832 (CRC domain-containing protein); WR25_05626 (C2H2-type domain-containing protein); WR25_01679 (Uncharacterized protein); WR25_08332 (DP domain-containing protein); WR25_08331 (E2F_TDP domain-containing protein); WR25_22294 (Uncharacterized protein); WR25_22541 (CRC domain-containing protein); WR25_06680 (WD_REPEATS_REGION domain-containing protein); WR25_02963 (LITAF domain-containing protein); WR25_02997 (Uncharacterized protein); WR25_20982 (LITAF domain-containing protein); WR25_21945 (Uncharacterized protein); WR25_02039 (Uncharacterized protein); WR25_11271 (CNH domain-containing protein); WR25_07338 (Reverse transcriptase domain-containing protein); WR25_07341 (CNH domain-containing protein); WR25_14268 (Uncharacterized protein); WR25_07725 (DIRP domain-containing protein); WR25_20101 (Retrotrans_gag domain-containing protein); WR25_20102 (Uncharacterized protein); WR25_21041 (Uncharacterized protein); WR25_10173 (C2H2-type domain-containing protein); WR25_06374 (WD_REPEATS_REGION domain-containing protein); WR25_02532 (LITAF domain-containing protein); WR25_09215 (Uncharacterized protein); WR25_00930 (C2H2-type domain-containing protein); WR25_09266 (Integrase catalytic domain-containing protein); WR25_07273 (C2H2-type domain-containing protein); WR25_13001 (Uncharacterized protein); WR25_03997 (Uncharacterized protein); WR25_15806 (Uncharacterized protein); WR25_24980 (C-type lectin domain-containing protein); WR25_27243 (Uncharacterized protein); WR25_25214 (Uncharacterized protein); WR25_20222 (E2F_TDP domain-containing protein); WR25_07645 (E2F_TDP domain-containing protein); WR25_14270 (MULE domain-containing protein); WR25_14596 (Uncharacterized protein); WR25_22648 (Retrotrans_gag domain-containing protein); WR25_13258 (E2F_TDP domain-containing protein); WR25_22647 (Uncharacterized protein); WR25_10957 (SANTA domain-containing protein); WR25_06412 (Amino_oxidase domain-containing protein) -> Mixed, incl. G0 and Early G1, and Reverse transcriptase domain
WR25_20356 (Uncharacterized protein); WR25_13885 (MULE domain-containing protein); WR25_26466 (Uncharacterized protein); WR25_10293 (LITAF domain-containing protein); WR25_26964 (E2F_TDP domain-containing protein); WR25_04620 (Uncharacterized protein); WR25_04621 (Reverse transcriptase domain-containing protein); WR25_20832 (CRC domain-containing protein); WR25_05626 (C2H2-type domain-containing protein); WR25_01679 (Uncharacterized protein); WR25_08332 (DP domain-containing protein); WR25_08331 (E2F_TDP domain-containing protein); WR25_22294 (Uncharacterized protein); WR25_22541 (CRC domain-containing protein); WR25_06680 (WD_REPEATS_REGION domain-containing protein); WR25_02963 (LITAF domain-containing protein); WR25_02997 (Uncharacterized protein); WR25_20982 (LITAF domain-containing protein); WR25_21945 (Uncharacterized protein); WR25_02039 (Uncharacterized protein); WR25_11271 (CNH domain-containing protein); WR25_07338 (Reverse transcriptase domain-containing protein); WR25_07341 (CNH domain-containing protein); WR25_14268 (Uncharacterized protein); WR25_07725 (DIRP domain-containing protein); WR25_20101 (Retrotrans_gag domain-containing protein); WR25_20102 (Uncharacterized protein); WR25_21041 (Uncharacterized protein); WR25_10173 (C2H2-type domain-containing protein); WR25_06374 (WD_REPEATS_REGION domain-containing protein); WR25_02532 (LITAF domain-containing protein); WR25_09215 (Uncharacterized protein); WR25_00930 (C2H2-type domain-containing protein); WR25_09266 (Integrase catalytic domain-containing protein); WR25_07273 (C2H2-type domain-containing protein); WR25_13001 (Uncharacterized protein); WR25_03997 (Uncharacterized protein); WR25_15806 (Uncharacterized protein); WR25_27243 (Uncharacterized protein); WR25_25214 (Uncharacterized protein); WR25_20222 (E2F_TDP domain-containing protein); WR25_07645 (E2F_TDP domain-containing protein); WR25_14270 (MULE domain-containing protein); WR25_14596 (Uncharacterized protein); WR25_22648 (Retrotrans_gag domain-containing protein); WR25_13258 (E2F_TDP domain-containing protein); WR25_22647 (Uncharacterized protein); WR25_10957 (SANTA domain-containing protein) -> Mixed, incl. G0 and Early G1, and Reverse transcriptase domain
WR25_20356 (Uncharacterized protein); WR25_13885 (MULE domain-containing protein); WR25_26466 (Uncharacterized protein); WR25_10293 (LITAF domain-containing protein); WR25_26964 (E2F_TDP domain-containing protein); WR25_04620 (Uncharacterized protein); WR25_04621 (Reverse transcriptase domain-containing protein); WR25_20832 (CRC domain-containing protein); WR25_05626 (C2H2-type domain-containing protein); WR25_08332 (DP domain-containing protein); WR25_08331 (E2F_TDP domain-containing protein); WR25_22541 (CRC domain-containing protein); WR25_06680 (WD_REPEATS_REGION domain-containing protein); WR25_02997 (Uncharacterized protein); WR25_20982 (LITAF domain-containing protein); WR25_21945 (Uncharacterized protein); WR25_02039 (Uncharacterized protein); WR25_11271 (CNH domain-containing protein); WR25_07338 (Reverse transcriptase domain-containing protein); WR25_07341 (CNH domain-containing protein); WR25_14268 (Uncharacterized protein); WR25_07725 (DIRP domain-containing protein); WR25_20101 (Retrotrans_gag domain-containing protein); WR25_20102 (Uncharacterized protein); WR25_10173 (C2H2-type domain-containing protein); WR25_06374 (WD_REPEATS_REGION domain-containing protein); WR25_02532 (LITAF domain-containing protein); WR25_09215 (Uncharacterized protein); WR25_00930 (C2H2-type domain-containing protein); WR25_09266 (Integrase catalytic domain-containing protein); WR25_07273 (C2H2-type domain-containing protein); WR25_13001 (Uncharacterized protein); WR25_15806 (Uncharacterized protein); WR25_27243 (Uncharacterized protein); WR25_25214 (Uncharacterized protein); WR25_20222 (E2F_TDP domain-containing protein); WR25_07645 (E2F_TDP domain-containing protein); WR25_14596 (Uncharacterized protein); WR25_22648 (Retrotrans_gag domain-containing protein); WR25_13258 (E2F_TDP domain-containing protein); WR25_22647 (Uncharacterized protein); WR25_10957 (SANTA domain-containing protein) -> Mixed, incl. G0 and Early G1, and Reverse transcriptase domain
WR25_20356 (Uncharacterized protein); WR25_26466 (Uncharacterized protein); WR25_10293 (LITAF domain-containing protein); WR25_26964 (E2F_TDP domain-containing protein); WR25_04620 (Uncharacterized protein); WR25_04621 (Reverse transcriptase domain-containing protein); WR25_20832 (CRC domain-containing protein); WR25_05626 (C2H2-type domain-containing protein); WR25_08332 (DP domain-containing protein); WR25_08331 (E2F_TDP domain-containing protein); WR25_22541 (CRC domain-containing protein); WR25_06680 (WD_REPEATS_REGION domain-containing protein); WR25_20982 (LITAF domain-containing protein); WR25_02039 (Uncharacterized protein); WR25_11271 (CNH domain-containing protein); WR25_07338 (Reverse transcriptase domain-containing protein); WR25_07341 (CNH domain-containing protein); WR25_14268 (Uncharacterized protein); WR25_07725 (DIRP domain-containing protein); WR25_20101 (Retrotrans_gag domain-containing protein); WR25_20102 (Uncharacterized protein); WR25_10173 (C2H2-type domain-containing protein); WR25_06374 (WD_REPEATS_REGION domain-containing protein); WR25_02532 (LITAF domain-containing protein); WR25_09215 (Uncharacterized protein); WR25_00930 (C2H2-type domain-containing protein); WR25_09266 (Integrase catalytic domain-containing protein); WR25_07273 (C2H2-type domain-containing protein); WR25_13001 (Uncharacterized protein); WR25_25214 (Uncharacterized protein); WR25_20222 (E2F_TDP domain-containing protein); WR25_07645 (E2F_TDP domain-containing protein); WR25_14596 (Uncharacterized protein); WR25_13258 (E2F_TDP domain-containing protein); WR25_22647 (Uncharacterized protein); WR25_10957 (SANTA domain-containing protein) -> Mixed, incl. G0 and Early G1, and Reverse transcriptase/retrotransposon-derived protein, RNase H-like domain
WR25_20356 (Uncharacterized protein); WR25_26466 (Uncharacterized protein); WR25_26964 (E2F_TDP domain-containing protein); WR25_04620 (Uncharacterized protein); WR25_04621 (Reverse transcriptase domain-containing protein); WR25_20832 (CRC domain-containing protein); WR25_05626 (C2H2-type domain-containing protein); WR25_08332 (DP domain-containing protein); WR25_08331 (E2F_TDP domain-containing protein); WR25_22541 (CRC domain-containing protein); WR25_06680 (WD_REPEATS_REGION domain-containing protein); WR25_20982 (LITAF domain-containing protein); WR25_02039 (Uncharacterized protein); WR25_11271 (CNH domain-containing protein); WR25_07338 (Reverse transcriptase domain-containing protein); WR25_07341 (CNH domain-containing protein); WR25_14268 (Uncharacterized protein); WR25_07725 (DIRP domain-containing protein); WR25_20102 (Uncharacterized protein); WR25_06374 (WD_REPEATS_REGION domain-containing protein); WR25_02532 (LITAF domain-containing protein); WR25_09215 (Uncharacterized protein); WR25_07273 (C2H2-type domain-containing protein); WR25_13001 (Uncharacterized protein); WR25_25214 (Uncharacterized protein); WR25_20222 (E2F_TDP domain-containing protein); WR25_07645 (E2F_TDP domain-containing protein); WR25_14596 (Uncharacterized protein); WR25_13258 (E2F_TDP domain-containing protein); WR25_22647 (Uncharacterized protein) -> Mixed, incl. G0 and Early G1, and Reverse transcriptase/retrotransposon-derived protein, RNase H-like domain
WR25_20356 (Uncharacterized protein); WR25_26466 (Uncharacterized protein); WR25_26964 (E2F_TDP domain-containing protein); WR25_04620 (Uncharacterized protein); WR25_04621 (Reverse transcriptase domain-containing protein); WR25_20832 (CRC domain-containing protein); WR25_08332 (DP domain-containing protein); WR25_08331 (E2F_TDP domain-containing protein); WR25_22541 (CRC domain-containing protein); WR25_06680 (WD_REPEATS_REGION domain-containing protein); WR25_20982 (LITAF domain-containing protein); WR25_02039 (Uncharacterized protein); WR25_11271 (CNH domain-containing protein); WR25_07341 (CNH domain-containing protein); WR25_14268 (Uncharacterized protein); WR25_07725 (DIRP domain-containing protein); WR25_20102 (Uncharacterized protein); WR25_06374 (WD_REPEATS_REGION domain-containing protein); WR25_02532 (LITAF domain-containing protein); WR25_09215 (Uncharacterized protein); WR25_13001 (Uncharacterized protein); WR25_20222 (E2F_TDP domain-containing protein); WR25_07645 (E2F_TDP domain-containing protein); WR25_13258 (E2F_TDP domain-containing protein); WR25_22647 (Uncharacterized protein) -> G0 and Early G1, and Reverse transcriptase/retrotransposon-derived protein, RNase H-like domain
WR25_20356 (Uncharacterized protein); WR25_26466 (Uncharacterized protein); WR25_26964 (E2F_TDP domain-containing protein); WR25_20832 (CRC domain-containing protein); WR25_08332 (DP domain-containing protein); WR25_08331 (E2F_TDP domain-containing protein); WR25_22541 (CRC domain-containing protein); WR25_06680 (WD_REPEATS_REGION domain-containing protein); WR25_20982 (LITAF domain-containing protein); WR25_02039 (Uncharacterized protein); WR25_11271 (CNH domain-containing protein); WR25_07341 (CNH domain-containing protein); WR25_07725 (DIRP domain-containing protein); WR25_06374 (WD_REPEATS_REGION domain-containing protein); WR25_02532 (LITAF domain-containing protein); WR25_09215 (Uncharacterized protein); WR25_13001 (Uncharacterized protein); WR25_20222 (E2F_TDP domain-containing protein); WR25_07645 (E2F_TDP domain-containing protein); WR25_13258 (E2F_TDP domain-containing protein) -> G0 and Early G1, and Possible membrane-associated motif in LPS-induced tumor necrosis factor alpha factor (LITAF), also known as PIG7, and other animal proteins.
WR25_20356 (Uncharacterized protein); WR25_20832 (CRC domain-containing protein); WR25_08331 (E2F_TDP domain-containing protein); WR25_22541 (CRC domain-containing protein); WR25_06680 (WD_REPEATS_REGION domain-containing protein); WR25_02039 (Uncharacterized protein); WR25_11271 (CNH domain-containing protein); WR25_07341 (CNH domain-containing protein); WR25_07725 (DIRP domain-containing protein); WR25_06374 (WD_REPEATS_REGION domain-containing protein); WR25_09215 (Uncharacterized protein); WR25_13001 (Uncharacterized protein); WR25_20222 (E2F_TDP domain-containing protein); WR25_07645 (E2F_TDP domain-containing protein); WR25_13258 (E2F_TDP domain-containing protein) -> G0 and Early G1, and Histone-binding protein RBBP4, N-terminal
WR25_22541 (CRC domain-containing protein); WR25_02039 (Uncharacterized protein); WR25_11271 (CNH domain-containing protein); WR25_07725 (DIRP domain-containing protein); WR25_06374 (WD_REPEATS_REGION domain-containing protein); WR25_13001 (Uncharacterized protein); WR25_20222 (E2F_TDP domain-containing protein) -> DRM complex, and Transcription factor DP
WR25_18682 (Uncharacterized protein); WR25_10482 (Uncharacterized protein); WR25_25519 (FH2 domain-containing protein); WR25_08386 (Calponin-homology (CH) domain-containing protein); WR25_04946 (Uncharacterized protein); WR25_18354 (Uncharacterized protein); WR25_03132 (Uncharacterized protein); WR25_06711 (Rho-GAP domain-containing protein); WR25_22171 (Uncharacterized protein); WR25_24854 (Uncharacterized protein); WR25_07230 (Uncharacterized protein); WR25_20274 (Uncharacterized protein); WR25_05717 (Ras-GAP domain-containing protein) -> Mixed, incl. RasGAP C-terminus, and Negative regulation of endocytic recycling
WR25_10482 (Uncharacterized protein); WR25_25519 (FH2 domain-containing protein); WR25_08386 (Calponin-homology (CH) domain-containing protein); WR25_04946 (Uncharacterized protein); WR25_03132 (Uncharacterized protein); WR25_06711 (Rho-GAP domain-containing protein); WR25_22171 (Uncharacterized protein) -> Mixed, incl. Rho (Ras homology) subfamily of Ras-like small GTPases, and RasGAP C-terminus
WR25_22589 (Uncharacterized protein); WR25_01134 (Uncharacterized protein); WR25_15254 (MULE domain-containing protein); WR25_14158 (Integrase catalytic domain-containing protein); WR25_14055 (Uncharacterized protein) -> Mixed, incl. Histone H3-R26 methylation, and Squalene/phytoene synthase
WR25_03818 (Uncharacterized protein); WR25_09521 (Uncharacterized protein); WR25_21387 (Uncharacterized protein); WR25_21415 (Uncharacterized protein); WR25_10419 (Uncharacterized protein); WR25_09071 (Uncharacterized protein); WR25_04948 (C2H2-type domain-containing protein); WR25_13035 (Uncharacterized protein); WR25_00379 (Uncharacterized protein); WR25_26288 (Uncharacterized protein); WR25_25594 (KfrA_N domain-containing protein); WR25_18398 (Uncharacterized protein); WR25_04237 (Uncharacterized protein); WR25_09441 (Uncharacterized protein); WR25_16386 (Uncharacterized protein); WR25_19398 (Uncharacterized protein); WR25_07363 (Uncharacterized protein); WR25_21019 (Phage_integrase domain-containing protein); WR25_13832 (Uncharacterized protein); WR25_04031 (Uncharacterized protein); WR25_22762 (Uncharacterized protein); WR25_13669 (Uncharacterized protein); WR25_18763 (Uncharacterized protein); WR25_20106 (Uncharacterized protein); WR25_24474 (Uncharacterized protein); WR25_23585 (HMG box domain-containing protein); WR25_06899 (Uncharacterized protein); WR25_10280 (Integrase catalytic domain-containing protein); WR25_03475 (Uncharacterized protein); WR25_14455 (BTB domain-containing protein); WR25_07873 (Uncharacterized protein); WR25_14786 (Uncharacterized protein); WR25_24891 (Dimer_Tnp_hAT domain-containing protein); WR25_11346 (Uncharacterized protein); WR25_21969 (Uncharacterized protein); WR25_13151 (Uncharacterized protein); WR25_06546 (Uncharacterized protein); WR25_15793 (Uncharacterized protein); WR25_21734 (Uncharacterized protein); WR25_25235 (Uncharacterized protein) -> TRAF-like, and Zinc finger C2H2 superfamily
WR25_03818 (Uncharacterized protein); WR25_09521 (Uncharacterized protein); WR25_21387 (Uncharacterized protein); WR25_21415 (Uncharacterized protein); WR25_10419 (Uncharacterized protein); WR25_04948 (C2H2-type domain-containing protein); WR25_13035 (Uncharacterized protein); WR25_26288 (Uncharacterized protein); WR25_25594 (KfrA_N domain-containing protein); WR25_04237 (Uncharacterized protein); WR25_09441 (Uncharacterized protein); WR25_16386 (Uncharacterized protein); WR25_19398 (Uncharacterized protein); WR25_21019 (Phage_integrase domain-containing protein); WR25_04031 (Uncharacterized protein); WR25_22762 (Uncharacterized protein); WR25_13669 (Uncharacterized protein); WR25_20106 (Uncharacterized protein); WR25_24474 (Uncharacterized protein); WR25_23585 (HMG box domain-containing protein); WR25_10280 (Integrase catalytic domain-containing protein); WR25_14786 (Uncharacterized protein); WR25_24891 (Dimer_Tnp_hAT domain-containing protein); WR25_11346 (Uncharacterized protein); WR25_21969 (Uncharacterized protein); WR25_13151 (Uncharacterized protein); WR25_06546 (Uncharacterized protein); WR25_15793 (Uncharacterized protein); WR25_21734 (Uncharacterized protein); WR25_25235 (Uncharacterized protein) -> Mixed, incl. Zinc finger C2H2 superfamily, and INO80 complex subunit E
WR25_03818 (Uncharacterized protein); WR25_21387 (Uncharacterized protein); WR25_21415 (Uncharacterized protein); WR25_10419 (Uncharacterized protein); WR25_13035 (Uncharacterized protein); WR25_25594 (KfrA_N domain-containing protein); WR25_09441 (Uncharacterized protein); WR25_16386 (Uncharacterized protein); WR25_19398 (Uncharacterized protein); WR25_21019 (Phage_integrase domain-containing protein); WR25_04031 (Uncharacterized protein); WR25_22762 (Uncharacterized protein); WR25_13669 (Uncharacterized protein); WR25_20106 (Uncharacterized protein); WR25_24474 (Uncharacterized protein); WR25_23585 (HMG box domain-containing protein); WR25_10280 (Integrase catalytic domain-containing protein); WR25_14786 (Uncharacterized protein); WR25_24891 (Dimer_Tnp_hAT domain-containing protein); WR25_11346 (Uncharacterized protein); WR25_21969 (Uncharacterized protein); WR25_13151 (Uncharacterized protein); WR25_06546 (Uncharacterized protein); WR25_15793 (Uncharacterized protein); WR25_25235 (Uncharacterized protein) -> Mostly uncharacterized, incl. INO80 complex subunit E, and C2H2-type zinc-finger protein GLI-like
WR25_21387 (Uncharacterized protein); WR25_10419 (Uncharacterized protein); WR25_13035 (Uncharacterized protein); WR25_25594 (KfrA_N domain-containing protein); WR25_09441 (Uncharacterized protein); WR25_19398 (Uncharacterized protein); WR25_21019 (Phage_integrase domain-containing protein); WR25_04031 (Uncharacterized protein); WR25_22762 (Uncharacterized protein); WR25_20106 (Uncharacterized protein); WR25_24474 (Uncharacterized protein); WR25_23585 (HMG box domain-containing protein); WR25_14786 (Uncharacterized protein); WR25_24891 (Dimer_Tnp_hAT domain-containing protein); WR25_21969 (Uncharacterized protein); WR25_25235 (Uncharacterized protein) -> Mixed, incl. INO80 complex subunit E, and Positive regulation of telomere maintenance
WR25_21387 (Uncharacterized protein); WR25_13035 (Uncharacterized protein); WR25_25594 (KfrA_N domain-containing protein); WR25_09441 (Uncharacterized protein); WR25_04031 (Uncharacterized protein); WR25_22762 (Uncharacterized protein); WR25_20106 (Uncharacterized protein); WR25_23585 (HMG box domain-containing protein); WR25_14786 (Uncharacterized protein); WR25_24891 (Dimer_Tnp_hAT domain-containing protein); WR25_25235 (Uncharacterized protein) -> Mixed, incl. INO80 complex subunit E, and Positive regulation of telomere maintenance
WR25_21387 (Uncharacterized protein); WR25_25594 (KfrA_N domain-containing protein); WR25_09441 (Uncharacterized protein); WR25_23585 (HMG box domain-containing protein); WR25_14786 (Uncharacterized protein); WR25_24891 (Dimer_Tnp_hAT domain-containing protein) -> Mixed, incl. INO80 complex subunit E, and KfrA, N-terminal DNA-binding domain
WR25_10419 (Uncharacterized protein); WR25_19398 (Uncharacterized protein); WR25_21019 (Phage_integrase domain-containing protein); WR25_24474 (Uncharacterized protein); WR25_21969 (Uncharacterized protein) -> Mixed, incl. Core-binding (CB) domain, and Odorant binding
WR25_03818 (Uncharacterized protein); WR25_21415 (Uncharacterized protein); WR25_10280 (Integrase catalytic domain-containing protein); WR25_11346 (Uncharacterized protein); WR25_13151 (Uncharacterized protein); WR25_15793 (Uncharacterized protein) -> Mixed, incl. C2H2-type zinc-finger protein GLI-like, and Neuroblast development
WR25_18682 (Uncharacterized protein); WR25_24854 (Uncharacterized protein); WR25_07230 (Uncharacterized protein); WR25_20274 (Uncharacterized protein); WR25_05717 (Ras-GAP domain-containing protein) -> Mixed, incl. RasGAP C-terminus, and Negative regulation of endocytic recycling
WR25_07363 (Uncharacterized protein); WR25_13832 (Uncharacterized protein); WR25_18763 (Uncharacterized protein); WR25_06899 (Uncharacterized protein); WR25_03475 (Uncharacterized protein); WR25_14455 (BTB domain-containing protein) -> TRAF-like, and Neuron fate specification
WR25_23837 (C2H2-type domain-containing protein); WR25_14407 (Phlebovirus_G2 domain-containing protein); WR25_00578 (Uncharacterized protein); WR25_10439 (N-acetyltransferase domain-containing protein); WR25_20847 (Uncharacterized protein); WR25_03288 (C6 domain-containing protein); WR25_00623 (Uncharacterized protein); WR25_11294 (Uncharacterized protein); WR25_14287 (C2H2-type domain-containing protein); WR25_26663 (Uncharacterized protein); WR25_07970 (Uncharacterized protein); WR25_25728 (Phlebovirus_G2 domain-containing protein); WR25_15267 (Uncharacterized protein); WR25_22962 (Uncharacterized protein); WR25_17179 (C2H2-type domain-containing protein); WR25_07259 (Uncharacterized protein); WR25_14482 (Uncharacterized protein); WR25_13585 (Uncharacterized protein); WR25_02326 (Uncharacterized protein); WR25_17948 (Uncharacterized protein); WR25_24894 (Phlebovirus_G2 domain-containing protein); WR25_14153 (Uncharacterized protein) -> Mixed, incl. Odorant binding, and Histone H3-R26 methylation
WR25_23837 (C2H2-type domain-containing protein); WR25_14407 (Phlebovirus_G2 domain-containing protein); WR25_00578 (Uncharacterized protein); WR25_10439 (N-acetyltransferase domain-containing protein); WR25_03288 (C6 domain-containing protein); WR25_14287 (C2H2-type domain-containing protein); WR25_26663 (Uncharacterized protein); WR25_07970 (Uncharacterized protein); WR25_25728 (Phlebovirus_G2 domain-containing protein); WR25_15267 (Uncharacterized protein); WR25_22962 (Uncharacterized protein); WR25_17179 (C2H2-type domain-containing protein); WR25_14482 (Uncharacterized protein); WR25_13585 (Uncharacterized protein); WR25_17948 (Uncharacterized protein); WR25_14153 (Uncharacterized protein) -> Mixed, incl. Odorant binding, and Histone H3-R26 methylation
WR25_23837 (C2H2-type domain-containing protein); WR25_14407 (Phlebovirus_G2 domain-containing protein); WR25_03288 (C6 domain-containing protein); WR25_14287 (C2H2-type domain-containing protein); WR25_07970 (Uncharacterized protein); WR25_15267 (Uncharacterized protein) -> Mixed, incl. Odorant binding, and This domain of unknown function is found in the C. elegans protein Q19522. It is presumed to be an extracellular domain. The C6 domain contains six conserved cysteine residues in most copies of the domain. However some copies of the domain are ...
WR25_26663 (Uncharacterized protein); WR25_25728 (Phlebovirus_G2 domain-containing protein); WR25_22962 (Uncharacterized protein); WR25_14482 (Uncharacterized protein); WR25_13585 (Uncharacterized protein); WR25_17948 (Uncharacterized protein) -> Mixed, incl. Histone H3-R26 methylation, and Tim21 IMS domain superfamily
